# esomeprazole pharmacodynamics pathway

Organism: Rattus rattus
Source: Rat Genome Database Pathway Ontology annotations
Evidence codes: ISO sequence orthology

The pathway of esomeprazole-target interaction and of the biochemical or physiological responses to drug. Esomeprazole is a compound in the class of proton pump inhibitors used in the treatment of acid-related disorders. Genetic variations can cause differences in the response of the organism to the drug.

Genes annotated directly: ISO from SMPDB (11):
Atp4a, Sst, Chrm3, Atp4b, Ca1, Gast, Slc26a3, Cckbr, Clic2, Sstr4, Hrh2

Identifier: PW:0002184
Parent terms: is a esomeprazole drug pathway
